Pyridoxine 5'-phosphate biosynthesis in Pseudomonas tructae

Class: Cofactor biosynthesis. Proteins placed by automatic annotation (unreviewed entries).

Sub-pathway: pyridoxine 5'-phosphate from D-erythrose 4-phosphate
Step 2 of 5: 4-phosphoerythronate dehydrogenase (EC 1.1.1.290). Genes: pdxB (EXN22_19030, A0A411MLL5)
  4-phospho-D-erythronate + NAD(+) = (R)-3-hydroxy-2-oxo-4-phosphooxybutanoate + NADH + H(+) [RHEA:18829]
Step 3 of 5: phosphoserine transaminase (EC 2.6.1.52). Genes: serC (EXN22_20440, A0A411MM79)
  4-(phosphooxy)-L-threonine + 2-oxoglutarate = (R)-3-hydroxy-2-oxo-4-phosphooxybutanoate + L-glutamate [RHEA:16573]
  O-phospho-L-serine + 2-oxoglutarate = 3-phosphooxypyruvate + L-glutamate [RHEA:14329]
Step 4 of 5: 4-hydroxythreonine-4-phosphate dehydrogenase (EC 1.1.1.262). Genes: pdxA (EXN22_25170, A0A411MPT1)
  4-(phosphooxy)-L-threonine + NAD(+) = 3-amino-2-oxopropyl phosphate + CO2 + NADH [RHEA:32275]
Step 5 of 5: pyridoxine 5'-phosphate synthase (EC 2.6.99.2). Genes: pdxJ (EXN22_21840, A0A411MN19)
  3-amino-2-oxopropyl phosphate + 1-deoxy-D-xylulose 5-phosphate = pyridoxine 5'-phosphate + phosphate + 2 H2O + H(+) [RHEA:15265]
